Pathway: Porphyrin metabolism - Kurthia zopfii
KEGG pathway kzo00860
Organism: Kurthia zopfii (Prokaryotes > Bacteria > Bacilli > Kurthia)
The steps and any description are KEGG's general ones. This genome's genes are matched to them by orthology.
Class: Metabolism > Metabolism of cofactors and vitamins

[Heme biosynthesis, bacteria, glutamyl-tRNA => coproporphyrin III => heme (module M00926, complete in this genome)]
Step 1: L-Glutamyl-tRNA(Glu) => (S)-4-Amino-5-oxopentanoate. L-Glutamyl-tRNA(Glu) + NADPH + H+ <=> (S)-4-Amino-5-oxopentanoate + tRNA(Glu) + NADP+ (R04109, EC 1.2.1.70). Catalysed by glutamyl-tRNA reductase: hemA (NCTC404_02668).
Step 2: (S)-4-Amino-5-oxopentanoate => 5-Aminolevulinate. 5-Aminolevulinate <=> (S)-4-Amino-5-oxopentanoate (R02272, EC 5.4.3.8). Catalysed by glutamate-1-semialdehyde 2,1-aminomutase: hemL (NCTC404_02663).
Step 3: 5-Aminolevulinate => Porphobilinogen. 2 5-Aminolevulinate <=> Porphobilinogen + 2 H2O (R00036, EC 4.2.1.24). Catalysed by porphobilinogen synthase: hemB (NCTC404_02664).
Step 4: Porphobilinogen => Hydroxymethylbilane. 4 Porphobilinogen + H2O <=> Hydroxymethylbilane + 4 Ammonia (R00084, EC 2.5.1.61). Catalysed by hydroxymethylbilane synthase: hemC (NCTC404_02666).
Step 5: Hydroxymethylbilane => Uroporphyrinogen III. Hydroxymethylbilane <=> Uroporphyrinogen III + H2O (R03165, EC 4.2.1.75). Catalysed by uroporphyrinogen-III synthase: NCTC404_02665.
Step 6: Uroporphyrinogen III => Coproporphyrinogen III. Uroporphyrinogen III <=> Coproporphyrinogen III + 4 CO2 (R03197, EC 4.1.1.37). Catalysed by uroporphyrinogen decarboxylase: hemE (NCTC404_01447).
Step 7: Coproporphyrinogen III => Coproporphyrin III. Coproporphyrinogen III + 3 Oxygen <=> Coproporphyrin III + 3 Hydrogen peroxide (R04178, EC 1.3.3.15). Catalysed by protoporphyrinogen/coproporphyrinogen III oxidase: hemY_2 (NCTC404_01449), hemY_1 (NCTC404_01213).
Step 8: Coproporphyrin III => Fe-coproporphyrin III. Fe-coproporphyrin III + 2 H+ <=> Coproporphyrin III + Fe2+ (R11329, EC 4.99.1.9). Catalysed by protoporphyrin/coproporphyrin ferrochelatase: hemH1 (NCTC404_01448).
Step 9: Fe-coproporphyrin III => Heme. Fe-coproporphyrin III + 2 Hydrogen peroxide <=> Heme + 2 CO2 + 4 H2O (R11522, EC 1.3.98.5). Catalysed by hydrogen peroxide-dependent heme synthase: NCTC404_00525.

[Siroheme biosynthesis, glutamyl-tRNA => siroheme (module M00846, complete in this genome)]
Step 1: L-Glutamyl-tRNA(Glu) => (S)-4-Amino-5-oxopentanoate. Reaction R04109 (hemA), as in step 1 of module M00926.
Step 2: (S)-4-Amino-5-oxopentanoate => 5-Aminolevulinate. Reaction R02272 (hemL), as in step 2 of module M00926.
Step 3: 5-Aminolevulinate => Porphobilinogen. Reaction R00036 (hemB), as in step 3 of module M00926.
Step 4: Porphobilinogen => Hydroxymethylbilane. Reaction R00084 (hemC), as in step 4 of module M00926.
Step 5: Hydroxymethylbilane => Uroporphyrinogen III. Reaction R03165 (NCTC404_02665), as in step 5 of module M00926.
Step 6: Uroporphyrinogen III => Precorrin 2. 2 S-Adenosyl-L-methionine + Uroporphyrinogen III <=> 2 S-Adenosyl-L-homocysteine + Precorrin 2 (R03194, EC 2.1.1.107). Catalysed by uroporphyrin-III C-methyltransferase: cysG_1 (NCTC404_02361).
Step 7: Precorrin 2 => Sirohydrochlorin. Precorrin 2 + NAD+ <=> Sirohydrochlorin + NADH + H+ (R03947, EC 1.3.1.76). Catalysed by precorrin-2 dehydrogenase: cysG_2 (NCTC404_02669).
Step 8: Sirohydrochlorin => Siroheme. Siroheme + 2 H+ <=> Fe2+ + Sirohydrochlorin (R02864, EC 4.99.1.4). Catalysed by sirohydrochlorin ferrochelatase: cbiX (NCTC404_02360).

[Heme biosynthesis, plants and bacteria, glutamate => heme (module M00121, partly present)]
Step 1: L-Glutamate => L-Glutamyl-tRNA(Glu). Reaction R05578. No gene is listed for this step.
Step 2: L-Glutamyl-tRNA(Glu) => (S)-4-Amino-5-oxopentanoate. Reaction R04109 (hemA), as in step 1 of module M00926.
Step 3: (S)-4-Amino-5-oxopentanoate => 5-Aminolevulinate. Reaction R02272 (hemL), as in step 2 of module M00926.
Step 4: 5-Aminolevulinate => Porphobilinogen. Reaction R00036 (hemB), as in step 3 of module M00926.
Step 5: Porphobilinogen => Hydroxymethylbilane. Reaction R00084 (hemC), as in step 4 of module M00926.
Step 6: Hydroxymethylbilane => Uroporphyrinogen III. Reaction R03165 (NCTC404_02665), as in step 5 of module M00926.
Step 7: Uroporphyrinogen III => Coproporphyrinogen III. Reaction R03197 (hemE), as in step 6 of module M00926.
Step 8: Coproporphyrinogen III => Protoporphyrinogen IX. Coproporphyrinogen III + 2 S-Adenosyl-L-methionine <=> Protoporphyrinogen IX + 2 CO2 + 2 L-Methionine + 2 5'-Deoxyadenosine (R06895, EC 1.3.98.3). Catalysed by oxygen-independent coproporphyrinogen III oxidase: hemZ (NCTC404_01410), hemN (NCTC404_02538).
Step 9: Protoporphyrinogen IX => Protoporphyrin. Protoporphyrinogen IX + 3 Oxygen <=> Protoporphyrin + 3 Hydrogen peroxide (R03222, EC 1.3.3.4). Catalysed by protoporphyrinogen/coproporphyrinogen III oxidase: hemY_2, hemY_1.
Step 10: Protoporphyrin => Heme. Protoporphyrin + Fe2+ <=> Heme + 2 H+ (R00310, EC 4.98.1.1). Catalysed by protoporphyrin/coproporphyrin ferrochelatase: hemH1.

[Cobalamin biosynthesis, cobyrinate a,c-diamide => cobalamin (module M00122, partly present)]
Step 1: Cob(II)yrinate a,c diamide => Adenosyl cobyrinate a,c diamide. 2 ATP + 2 Cob(II)yrinate a,c diamide + [Reduced NADPH---hemoprotein reductase] <=> 2 Triphosphate + 2 Adenosyl cobyrinate a,c diamide + [Oxidized NADPH---hemoprotein reductase] (R12184, EC 2.5.1.17). Catalysed by cob(I)alamin adenosyltransferase: yvqK (NCTC404_00493).
Step 2: Adenosyl cobyrinate a,c diamide => Adenosyl cobyrinate hexaamide. Reaction R05225. No gene is listed for this step.
Step 3: Adenosyl cobyrinate hexaamide => Adenosyl cobinamide. ATP + Adenosyl cobyrinate hexaamide + (R)-1-Aminopropan-2-ol <=> ADP + Orthophosphate + Adenosyl cobinamide (R07302, EC 6.3.1.10). Catalysed by adenosylcobinamide-phosphate synthase: NCTC404_00499.
Step 4: Adenosyl cobinamide => Adenosyl cobinamide phosphate. Adenosyl cobinamide + ATP <=> Adenosyl cobinamide phosphate + ADP (R05221, EC 2.7.1.156). Catalysed by adenosylcobinamide kinase / adenosylcobinamide-phosphate guanylyltransferase: cobP (NCTC404_00497), NCTC404_00494. Alternatively: Adenosyl cobinamide + GTP <=> Adenosyl cobinamide phosphate + GDP (R06558, EC 2.7.1.156). Catalysed by adenosylcobinamide kinase / adenosylcobinamide-phosphate guanylyltransferase: cobP, NCTC404_00494.
* Alternative to steps 3-4: Adenosyl cobyrinate hexaamide => Adenosyl cobinamide phosphate. Adenosyl cobyrinate hexaamide + D-1-Aminopropan-2-ol O-phosphate + ATP <=> Adenosyl cobinamide phosphate + ADP + Orthophosphate (R06529, EC 6.3.1.10). Catalysed by adenosylcobinamide-phosphate synthase: NCTC404_00499.
Step 5: Adenosyl cobinamide phosphate => Adenosine-GDP-cobinamide. Adenosyl cobinamide phosphate + GTP <=> Adenosine-GDP-cobinamide + Diphosphate (R05222, EC 2.7.7.62). Catalysed by adenosylcobinamide kinase / adenosylcobinamide-phosphate guanylyltransferase: cobP, NCTC404_00494.
Step 6: New starting compound: Dimethylbenzimidazole => N1-(5-Phospho-alpha-D-ribosyl)-5,6-dimethylbenzimidazole. Nicotinate D-ribonucleotide + Dimethylbenzimidazole <=> Nicotinate + N1-(5-Phospho-alpha-D-ribosyl)-5,6-dimethylbenzimidazole + H+ (R04148, EC 2.4.2.21). Catalysed by nicotinate-nucleotide--dimethylbenzimidazole phosphoribosyltransferase: cobT (NCTC404_02788).
Step 7: N1-(5-Phospho-alpha-D-ribosyl)-5,6-dimethylbenzimidazole => alpha-Ribazole. N1-(5-Phospho-alpha-D-ribosyl)-5,6-dimethylbenzimidazole + H2O <=> alpha-Ribazole + Orthophosphate (R04594, EC 3.1.3.73). Catalysed by alpha-ribazole phosphatase: cobC_1 (NCTC404_00495).
Step 8: Adenosine-GDP-cobinamide + alpha-Ribazole => Cobamide coenzyme. Cobamide coenzyme + GMP <=> Adenosine-GDP-cobinamide + alpha-Ribazole (R05223, EC 2.7.8.26). Catalysed by adenosylcobinamide-GDP ribazoletransferase: NCTC404_00496.

[Further reactions]
* Cob(I)yrinate a,c diamide => Adenosyl cobyrinate a,c diamide. Cob(I)yrinate a,c diamide + ATP <=> Adenosyl cobyrinate a,c diamide + Triphosphate (R05220, EC 2.5.1.17). Catalysed by cob(I)alamin adenosyltransferase: yvqK.
* Uroporphyrinogen I => Coproporphyrinogen I. Uroporphyrinogen I <=> Coproporphyrinogen I + 4 CO2 (R04972, EC 4.1.1.37). Catalysed by uroporphyrinogen decarboxylase: hemE.
* Heme => Heme O. Heme + H2O + trans,trans-Farnesyl diphosphate <=> Heme O + Diphosphate (R07411, EC 2.5.1.141). Catalysed by heme o synthase: ctaB2 (NCTC404_02325).
* Heme O => Heme A. Heme O + H2O + 2 Acceptor <=> Heme A + 2 Reduced acceptor (R07412, EC 1.17.99.9). Catalysed by heme a synthase: ctaA (NCTC404_00171).
* Heme => 5-Oxo-delta-bilirubin + Fe2+. Heme + 5 Reduced acceptor + 4 Oxygen <=> 5-Oxo-delta-bilirubin + Fe2+ + Formaldehyde + 5 Acceptor + 4 H2O (R10468, EC 1.14.99.48). Catalysed by heme oxygenase (staphylobilin-producing): isdI_2 (NCTC404_03056), isdI_1 (NCTC404_00637), isdG (NCTC404_02707).
* Heme => Biliverdin-IX-delta + Fe2+. Heme + 3 Reduced acceptor + 3 Oxygen <=> Biliverdin-IX-delta + CO + Fe2+ + 3 Acceptor + 3 H2O (R11816, EC 1.14.99.58). Catalysed by heme oxygenase (biliverdin-IX-beta and delta-forming): NCTC404_00835.
* Heme => Biliverdin-IX-beta + Fe2+. Heme + 3 Reduced acceptor + 3 Oxygen <=> Biliverdin-IX-beta + CO + Fe2+ + 3 Acceptor + 3 H2O (R11817, EC 1.14.99.58). Catalysed by heme oxygenase (biliverdin-IX-beta and delta-forming): NCTC404_00835.
* Cob(I)alamin => Cobamide coenzyme. ATP + Cob(I)alamin <=> Triphosphate + Cobamide coenzyme (R01492, EC 2.5.1.17). Catalysed by cob(I)alamin adenosyltransferase: yvqK.
* L-Threonine O-3-phosphate => D-1-Aminopropan-2-ol O-phosphate. L-Threonine O-3-phosphate <=> D-1-Aminopropan-2-ol O-phosphate + CO2 (R06530, EC 4.1.1.81). Catalysed by threonine-phosphate decarboxylase: cobD (NCTC404_00498).
* Cobinamide => Adenosyl cobinamide. ATP + Cobinamide <=> Triphosphate + Adenosyl cobinamide (R07268, EC 2.5.1.17). Catalysed by cob(I)alamin adenosyltransferase: yvqK.

[Modules complete in this genome]
* Siroheme biosynthesis, glutamyl-tRNA => siroheme (M00846)
* Heme biosynthesis, bacteria, glutamyl-tRNA => coproporphyrin III => heme (M00926)
